A KEGG organism pathway
Organism: Shewanella litorisediminis (Prokaryotes > Bacteria > other Gammaproteobacteria > Shewanella)
Derived from the reference map by orthology, which does not show that the pathway is active here.

Reactions
1-Hydroxymethylnaphthalene => 1-Naphthaldehyde. 1-Hydroxymethylnaphthalene + NAD+ <=> 1-Naphthaldehyde + NADH + H+ (R06917, EC 1.1.1.1). Catalysed by S-(hydroxymethyl)glutathione dehydrogenase / alcohol dehydrogenase: JQC75_18825; acetaldehyde dehydrogenase / alcohol dehydrogenase: adhE (JQC75_08450); alcohol dehydrogenase: yiaY (JQC75_12735).
(2-Naphthyl)methanol => 2-Naphthaldehyde. (2-Naphthyl)methanol + NAD+ <=> 2-Naphthaldehyde + NADH + H+ (R06927, EC 1.1.1.1). Catalysed by S-(hydroxymethyl)glutathione dehydrogenase / alcohol dehydrogenase: JQC75_18825; acetaldehyde dehydrogenase / alcohol dehydrogenase: adhE; alcohol dehydrogenase: yiaY.

This pathway is Naphthalene degradation - Shewanella litorisediminis.
KEGG pathway slit00626
Class: Metabolism > Xenobiotics biodegradation and metabolism
